A KEGG organism pathway
Organism: Jejuibacter calystegiae (Prokaryotes > Bacteria > Enterobacteria > Jejuibacter)
Projected from a reference pathway through KEGG orthologs, so not all of it need apply to this organism.

## Reaction sequence 1
(1) 3,4-Dihydroxyphenylacetate <=> 2-Hydroxy-5-carboxymethylmuconate semialdehyde. 3,4-Dihydroxyphenylacetate + Oxygen <=> 2-Hydroxy-5-carboxymethylmuconate semialdehyde (R03303, EC 1.13.11.15). Catalysed by 3,4-dihydroxyphenylacetate 2,3-dioxygenase: hpaD (FEM41_12645).
(2) 2-Hydroxy-5-carboxymethylmuconate semialdehyde <=> 5-Carboxymethyl-2-hydroxymuconate. 2-Hydroxy-5-carboxymethylmuconate semialdehyde + NAD+ + H2O <=> 5-Carboxymethyl-2-hydroxymuconate + NADH + H+ (R04418, EC 1.2.1.60). Catalysed by 5-carboxymethyl-2-hydroxymuconic-semialdehyde dehydrogenase: hpaE (FEM41_12640).
(3) 5-Carboxymethyl-2-hydroxymuconate <=> 5-Carboxy-2-oxohept-3-enedioate (R04379, EC 5.3.3.10). Catalysed by 5-carboxymethyl-2-hydroxymuconate isomerase: FEM41_12650.
(4) 5-Carboxy-2-oxohept-3-enedioate => 2-Hydroxyhepta-2,4-dienedioate. 5-Carboxy-2-oxohept-3-enedioate <=> 2-Hydroxyhepta-2,4-dienedioate + CO2 (R04380, EC 4.1.1.68). Catalysed by 5-oxopent-3-ene-1,2,5-tricarboxylate decarboxylase / 2-hydroxyhepta-2,4-diene-1,7-dioate isomerase: FEM41_12635.
(5) 2-Hydroxyhepta-2,4-dienedioate <=> 2-Oxohept-3-enedioate. 2-Oxohept-3-enedioate <=> 2-Hydroxyhepta-2,4-dienedioate (R04134, EC 5.3.3.-). Catalysed by 5-oxopent-3-ene-1,2,5-tricarboxylate decarboxylase / 2-hydroxyhepta-2,4-diene-1,7-dioate isomerase: FEM41_12635.

## Further reactions
- L-Tyrosine <=> 3-(4-Hydroxyphenyl)pyruvate. L-Tyrosine + 2-Oxoglutarate <=> 3-(4-Hydroxyphenyl)pyruvate + L-Glutamate (R00734, EC 2.6.1.1, 2.6.1.57, 2.6.1.9). Catalysed by aspartate aminotransferase: FEM41_14470; histidinol-phosphate aminotransferase: hisC (FEM41_21410); aromatic-amino-acid transaminase: FEM41_07285, FEM41_17710.
- 4-Hydroxyphenylacetate => 3,4-Dihydroxyphenylacetate. 4-Hydroxyphenylacetate + Oxygen + NADH + H+ <=> 3,4-Dihydroxyphenylacetate + NAD+ + H2O (R02698, EC 1.14.14.9). Catalysed by 4-hydroxyphenylacetate 3-monooxygenase: hpaB (FEM41_12670); flavin reductase (NADH): hpaC (FEM41_12675).
- 2-Hydroxyhepta-2,4-dienedioate => 2,4-Dihydroxyhept-2-enedioate. 2-Hydroxyhepta-2,4-dienedioate + H2O <=> 2,4-Dihydroxyhept-2-enedioate (R06897, EC 4.2.1.-). Catalysed by 2-oxo-hept-3-ene-1,7-dioate hydratase: hpaH (FEM41_12655).
- 2,4-Dihydroxyhept-2-enedioate => Succinate semialdehyde. Succinate semialdehyde + Pyruvate <=> 2,4-Dihydroxyhept-2-enedioate (R01647, EC 4.1.2.52). Catalysed by 4-hydroxy-2-oxoheptanedioate aldolase: hpaI (FEM41_12660).
- Succinate semialdehyde => Succinate. Succinate semialdehyde + NAD+ + H2O <=> Succinate + NADH + H+ (R00713, EC 1.2.1.16). Catalysed by succinate-semialdehyde dehydrogenase / glutarate-semialdehyde dehydrogenase: FEM41_03010, FEM41_03935.
- Succinate semialdehyde => Succinate. Succinate semialdehyde + NADP+ + H2O <=> Succinate + NADPH + H+ (R00714, EC 1.2.1.16, 1.2.1.79). Catalysed by succinate-semialdehyde dehydrogenase / glutarate-semialdehyde dehydrogenase: FEM41_03010, FEM41_03935.
- 2-Oxohept-3-enedioate => 2,4-Dihydroxyhept-2-enedioate. 2-Oxohept-3-enedioate + H2O <=> 2,4-Dihydroxyhept-2-enedioate (R04132, EC 4.2.1.-). Catalysed by 2-oxo-hept-3-ene-1,7-dioate hydratase: hpaH.
- 3-Hydroxyphenylacetate => 3,4-Dihydroxyphenylacetate. 3-Hydroxyphenylacetate + Oxygen + NADH + H+ <=> 3,4-Dihydroxyphenylacetate + NAD+ + H2O (R03299, EC 1.14.14.9). Catalysed by 4-hydroxyphenylacetate 3-monooxygenase: hpaB; flavin reductase (NADH): hpaC.
- (R)-3-(4-Hydroxyphenyl)lactate <=> 3-(4-Hydroxyphenyl)pyruvate. (R)-3-(4-Hydroxyphenyl)lactate + NAD+ <=> 3-(4-Hydroxyphenyl)pyruvate + NADH + H+ (R03337, EC 1.1.1.237). Catalysed by hydroxycarboxylate dehydrogenase B: FEM41_12230.
- (R)-3-(4-Hydroxyphenyl)lactate <=> 3-(4-Hydroxyphenyl)pyruvate. (R)-3-(4-Hydroxyphenyl)lactate + NADP+ <=> 3-(4-Hydroxyphenyl)pyruvate + NADPH + H+ (R03339, EC 1.1.1.237). Catalysed by hydroxycarboxylate dehydrogenase B: FEM41_12230.
- 3,4-Dihydroxyphenylethyleneglycol <=> 3,4-Dihydroxymandelaldehyde. 3,4-Dihydroxyphenylethyleneglycol + NAD+ <=> 3,4-Dihydroxymandelaldehyde + NADH + H+ (R04880, EC 1.1.1.1). Catalysed by S-(hydroxymethyl)glutathione dehydrogenase / alcohol dehydrogenase: FEM41_18390; acetaldehyde dehydrogenase / alcohol dehydrogenase: adhE (FEM41_19125); alcohol dehydrogenase, propanol-preferring: adhP (FEM41_10740); alcohol dehydrogenase: yiaY (FEM41_04575), fucO (FEM41_04660).

## Compounds on the reference map, across all species
Pyruvate; Succinate; L-Tyrosine; Fumarate; Phenol; Acetoacetate; Succinate semialdehyde; 3,4-Dihydroxy-L-phenylalanine; Tyramine; Hydroquinone; Homogentisate; L-Noradrenaline; 2,5-Dihydroxybenzoate; 4-Hydroxyphenylacetate; L-Adrenaline; 4-Coumarate; Dopaquinone; 4-Maleylacetoacetate; 3,5-Diiodo-L-tyrosine; 4-Fumarylacetoacetate; 3,4-Dihydroxyphenylacetate; 3-(4-Hydroxyphenyl)pyruvate; Maleic acid; L-Dopachrome; Thyroxine; Rosmarinate; Maleylpyruvate; N-Methyltyramine; Triiodothyronine; 3-Fumarylpyruvate; 3-Iodo-L-tyrosine; 2-Oxohept-3-enedioate; 4-Chlorophenylacetate; Dopamine; 4-Hydroxyphenylacetaldehyde; (R)-3-(4-Hydroxyphenyl)lactate; 3,4-Dihydroxyphenylacetaldehyde; 3-(3,4-Dihydroxyphenyl)pyruvate; 5-Carboxy-2-oxohept-3-enedioate; 5,6-Dihydroxyindole-2-carboxylate; 5-Carboxymethyl-2-hydroxymuconate; 3-Amino-3-(4-hydroxyphenyl)propanoate; 2-Hydroxy-5-carboxymethylmuconate semialdehyde; 4-(L-Alanin-3-yl)-2-hydroxy-cis,cis-muconate 6-semialdehyde; 5-(L-Alanin-3-yl)-2-hydroxy-cis,cis-muconate 6-semialdehyde; 4-Hydroxyphenylacetyl-CoA; 2-Hydroxy-3-(4-hydroxyphenyl)propenoate; 3,4-Dihydroxyphenylethyleneglycol; 3,4-Dihydroxymandelaldehyde; 5,6-Dihydroxyindole; Indole-5,6-quinone; 3,4-Dihydroxymandelate; 3-Methoxy-4-hydroxyphenylacetaldehyde; Homovanillate; 3-Methoxy-4-hydroxyphenylglycolaldehyde; 3-Methoxy-4-hydroxymandelate; Gentisate aldehyde; 3-Methoxytyramine; L-Metanephrine; L-Normetanephrine; 3-Hydroxyphenylacetate; 3-Methoxy-4-hydroxyphenylethyleneglycol; 4-Hydroxyphenylacetylglutamic acid; p-Hydroxyphenylacetylglycine; 2-Hydroxyhepta-2,4-dienedioate; 2-Carboxy-2,3-dihydro-5,6-dihydroxyindole; 4-Hydroxyphenylethanol; Salidroside; Stizolobate; Stizolobinate; Hordenine; 2,4-Dihydroxyhept-2-enedioate; 3,4-Dihydroxyphenylpropanoate; Cysteinyldopa; Phaeomelanin; Eumelanin; 5,6-Indolequinone-2-carboxylic acid; (R)-3-(3,4-Dihydroxyphenyl)lactate

Name of this pathway: Tyrosine metabolism - Jejuibacter calystegiae
KEGG pathway izh00350
Class: Metabolism > Amino acid metabolism

## Modules complete in this genome
- Homoprotocatechuate degradation, homoprotocatechuate => 2-oxohept-3-enedioate (M00533)

## Related pathways
- Citrate cycle (TCA cycle); Phenylalanine metabolism; Phenylalanine, tyrosine and tryptophan biosynthesis; Pyruvate metabolism; Dioxin degradation; Butanoate metabolism
